# Xylene degradation - Allomeiothermus silvanus
KEGG pathway msv00622
Organism: Allomeiothermus silvanus (Prokaryotes > Bacteria > Deinococcota > Allomeiothermus)
Derived from the reference map by orthology, which does not show that the pathway is active here.
Class: Metabolism > Xenobiotics biodegradation and metabolism

[Reactions]
4-Methylcatechol => 2-Hydroxy-5-methyl-cis,cis-muconic semialdehyde. 4-Methylcatechol + Oxygen <=> 2-Hydroxy-5-methyl-cis,cis-muconic semialdehyde (R05295, EC 1.13.11.2). Catalysed by catechol 2,3-dioxygenase: Mesil_1138.
2,3-Dihydroxytoluene => 2-Hydroxy-6-keto-2,4-heptadienoate. 2,3-Dihydroxytoluene + Oxygen <=> 2-Hydroxy-6-keto-2,4-heptadienoate (R04089, EC 1.13.11.2). Catalysed by catechol 2,3-dioxygenase: Mesil_1138.

[Compounds on the reference map, across all species]
Pyruvate; Acetyl-CoA; Acetaldehyde; Propanoyl-CoA; Propanal; 2-Hydroxy-2,4-pentadienoate; Toluate; 2,3-Dihydroxytoluene; 4-Hydroxy-2-oxopentanoate; 2-Hydroxy-6-keto-2,4-heptadienoate; p-Cymene; p-Cumic alcohol; 4-Isopropylbenzaldehyde; p-Cumate; cis-2,3-Dihydroxy-2,3-dihydro-p-cumate; 2,3-Dihydroxy-p-cumate; 2-Hydroxy-3-carboxy-6-oxo-7-methylocta-2,4-dienoate; 2-Hydroxy-6-oxo-7-methylocta-2,4-dienoate; 1,6-Dihydroxy-5-methylcyclohexa-2,4-dienecarboxylate; cis-1,2-Dihydroxy-4-methylcyclohexa-3,5-diene-1-carboxylate; 4-Methylcatechol; 1,2-Dihydroxy-6-methylcyclohexa-3,5-dienecarboxylate; p-Xylene; 4-Methylbenzyl alcohol; p-Tolualdehyde; 2-Hydroxy-5-methyl-cis,cis-muconic semialdehyde; 4-Hydroxy-2-oxohexanoic acid; m-Xylene; 3-Methylbenzaldehyde; m-Methylbenzoate; o-Xylene; 2-Methylbenzyl alcohol; 2-Methylbenzaldehyde; o-Toluate; 3-Methylbenzyl alcohol; 2-Hydroxy-5-methyl-cis,cis-muconate; 2-Oxo-5-methyl-cis-muconate; 2-Hydroxy-cis-hex-2,4-dienoate

[Related pathways]
Glycolysis / Gluconeogenesis; Citrate cycle (TCA cycle); Toluene degradation; Propanoate metabolism
